# Photosynthesis > photophosphorylation > photosystem II > assembly

Organism: Oryza sativa Japonica Group
Source: MapMan bin assignment (MapMan store resource 541)

Photosynthesis > photophosphorylation > photosystem II > assembly > assembly factor (LPA1) (1):
LOC4326021

Photosynthesis > photophosphorylation > photosystem II > assembly > assembly factor (Psb32) (1):
- LOC4338729 (UPF0603 protein Os05g0401100, chloroplastic-like)

Photosynthesis > photophosphorylation > photosystem II > assembly > stabilizing factor (Psb33) (1):
- LOC4350172 (uncharacterized LOC4350172)

Photosynthesis > photophosphorylation > photosystem II > assembly > assembly factor (PAM68) (2):
LOC4349221, LOC9267628

Photosynthesis > photophosphorylation > photosystem II > assembly > assembly factor (RBD1) (1):
LOC4345270

Photosynthesis > photophosphorylation > photosystem II > assembly > assembly factor (TerC) (1):
LOC4337651

Photosynthesis > photophosphorylation > photosystem II > assembly > assembly factor (LTO1) (1):
LOC4331512

Photosynthesis > photophosphorylation > photosystem II > assembly > psbA-translation activator (HCF173) (2):
LOC4328240 LOC4341998

Photosynthesis > photophosphorylation > photosystem II > assembly > psbJ/psbN-translation activator (LPE1) (1):
LOC4351990

Photosynthesis > photophosphorylation > photosystem II > assembly > assembly factor (PsbN) (1):
- p68853|psbn_orysj

Photosynthesis > photophosphorylation > photosystem II > assembly > assembly factor (LPA2) (1):
LOC4328146

Photosynthesis > photophosphorylation > photosystem II > assembly > thioredoxin (TRX-M) (4):
LOC4330107, LOC4336484, LOC9270622, LOC9270732

Photosynthesis > photophosphorylation > photosystem II > assembly > LHCII-stabilizing factor  (SEP3) (1):
LOC4328151

Photosynthesis > photophosphorylation > photosystem II > assembly > protein-folding catalyst (FKBP20-2) (1):
- LOC4343267 (peptidyl-prolyl cis-trans isomerase FKBP20-2, chloroplastic)

Photosynthesis > photophosphorylation > photosystem II > assembly > assembly factor (LPA3) (1):
LOC4328085

Photosynthesis > photophosphorylation > photosystem II > assembly > assembly factor (HCF106) (1):
- LOC4350785 (sec-independent protein translocase protein TATB, chloroplastic-like)

Photosynthesis > photophosphorylation > photosystem II > assembly > assembly factor (HCF243) (1):
LOC4340984

Photosynthesis > photophosphorylation > photosystem II > assembly > HCF244-OHP assembly factor complex (4):
- LOC4324453 (light-harvesting complex-like protein OHP2, chloroplastic)
- LOC4338307 (light-harvesting complex-like protein OHP1, chloroplastic)
- LOC4346272 (protein HIGH CHLOROPHYLL FLUORESCENCE PHENOTYPE 244, chloroplastic)
- LOC4352215 (light-harvesting complex-like protein OHP1, chloroplastic)

Photosynthesis > photophosphorylation > photosystem II > assembly > regulatory protein (Psb27) (1):
- LOC4332745 (photosystem II repair protein PSB27-H1, chloroplastic)

Photosynthesis > photophosphorylation > photosystem II > assembly > regulatory protein (Psb28) (1):
- LOC4326537 (photosystem II reaction center PSB28 protein, chloroplastic-like)

Identifier: 1.1.1.3
Parent bin: Photosynthesis > photophosphorylation > photosystem II
Child terms with annotated genes: Photosynthesis > photophosphorylation > photosystem II > assembly > assembly factor (LPA1) (1); Photosynthesis > photophosphorylation > photosystem II > assembly > assembly factor (Psb32) (1); Photosynthesis > photophosphorylation > photosystem II > assembly > stabilizing factor (Psb33) (1); Photosynthesis > photophosphorylation > photosystem II > assembly > assembly factor (PAM68) (2); Photosynthesis > photophosphorylation > photosystem II > assembly > assembly factor (RBD1) (1); Photosynthesis > photophosphorylation > photosystem II > assembly > assembly factor (TerC) (1); Photosynthesis > photophosphorylation > photosystem II > assembly > assembly factor (LTO1) (1); Photosynthesis > photophosphorylation > photosystem II > assembly > psbA-translation activator (HCF173) (2); Photosynthesis > photophosphorylation > photosystem II > assembly > psbJ/psbN-translation activator (LPE1) (1); Photosynthesis > photophosphorylation > photosystem II > assembly > assembly factor (PsbN) (1); Photosynthesis > photophosphorylation > photosystem II > assembly > assembly factor (LPA2) (1); Photosynthesis > photophosphorylation > photosystem II > assembly > thioredoxin (TRX-M) (4); Photosynthesis > photophosphorylation > photosystem II > assembly > LHCII-stabilizing factor  (SEP3) (1); Photosynthesis > photophosphorylation > photosystem II > assembly > protein-folding catalyst (FKBP20-2) (1); Photosynthesis > photophosphorylation > photosystem II > assembly > assembly factor (LPA3) (1); Photosynthesis > photophosphorylation > photosystem II > assembly > assembly factor (HCF106) (1); Photosynthesis > photophosphorylation > photosystem II > assembly > assembly factor (HCF243) (1); Photosynthesis > photophosphorylation > photosystem II > assembly > HCF244-OHP assembly factor complex (4); Photosynthesis > photophosphorylation > photosystem II > assembly > regulatory protein (Psb27) (1); Photosynthesis > photophosphorylation > photosystem II > assembly > regulatory protein (Psb28) (1)
